MapMan bin: Cell cycle organisation > organellar DNA replication > genome stability maintenance
Species: Petunia axillaris
Database: MapMan bin assignment (PLAZA 5.0)
Identifier: 13.5.8
Parent bin: Cell cycle organisation > organellar DNA replication
Child terms with annotated genes: Cell cycle organisation > organellar DNA replication > genome stability maintenance > recombinase (RecA) (3); Cell cycle organisation > organellar DNA replication > genome stability maintenance > DNA translocase (RecG) (1); Cell cycle organisation > organellar DNA replication > genome stability maintenance > RecA-activity modulator (RecX) (1); Cell cycle organisation > organellar DNA replication > genome stability maintenance > RecA-activity effector (RadA) (1); Cell cycle organisation > organellar DNA replication > genome stability maintenance > regulatory factor (MSH1) (1)

Cell cycle organisation > organellar DNA replication > genome stability maintenance > recombinase (RecA) (3):
Peaxi162Scf00002g00362 Peaxi162Scf00232g01125 Peaxi162Scf00028g00412

Cell cycle organisation > organellar DNA replication > genome stability maintenance > DNA translocase (RecG) (1):
Peaxi162Scf00159g00079

Cell cycle organisation > organellar DNA replication > genome stability maintenance > RecA-activity modulator (RecX) (1):
Peaxi162Scf00232g00025

Cell cycle organisation > organellar DNA replication > genome stability maintenance > RecA-activity effector (RadA) (1):
Peaxi162Scf00038g01146

Cell cycle organisation > organellar DNA replication > genome stability maintenance > regulatory factor (MSH1) (1):
Peaxi162Scf00531g00610
